A KEGG organism pathway
Organism: Methanocaldococcus bathoardescens (Prokaryotes > Archaea > Methanobacteriota > Methanocaldococcus)
Projected from a reference pathway through KEGG orthologs, so not all of it need apply to this organism.

[Interactions and regulation (reference wiring, genes placed by orthology)]
JH146_0930 [cheA] activates JH146_0940 [cheY] and JH146_0932 [cheB] by phosphorylation.
JH146_0932 [cheB] activates and inhibits JH146_0928 [mcp]/JH146_0934 [mcp]/JH146_0938 [mcp] by demethylation.
JH146_0928 [mcp]/JH146_0934 [mcp]/JH146_0938 [mcp] activates the complex of JH146_0933 [cheW] + JH146_0930 [cheA].
JH146_0940 [cheY] dissociates from JH146_0941 [cheC]/JH146_0942 [cheC].
JH146_0941 [cheC]/JH146_0942 [cheC] binds JH146_0929 [cheD].
JH146_0929 [cheD] activates JH146_0928 [mcp]/JH146_0934 [mcp]/JH146_0938 [mcp].
JH146_0943 [cheR] activates and inhibits JH146_0928 [mcp]/JH146_0934 [mcp]/JH146_0938 [mcp] by methylation.

[Genes]
JH146_0928: methyl-accepting chemotaxis sensory transducer [K03406]
JH146_0934: methyl-accepting chemotaxis sensory transducer [K03406]
JH146_0938: methyl-accepting chemotaxis sensory transducer [K03406]
JH146_0930: CheA signal transduction histidine kinase 1 [K03407; EC 2.7.13.3]
JH146_0933: CheW protein [K03408]
JH146_0940: response regulator receiver protein [K03413]
JH146_0941: CheC, inhibitor of MCP methylation [K03410]
JH146_0942: CheC, inhibitor of MCP methylation [K03410]
JH146_0932: response regulator receiver modulated CheB methylesterase [K03412; EC 3.1.1.61, 3.5.1.44]
JH146_0929: chemoreceptor glutamine deamidase [K03411; EC 3.5.1.44]
JH146_0943: chemotaxis protein CheR [K00575; EC 2.1.1.80]

The pathway described above: Bacterial chemotaxis - Methanocaldococcus bathoardescens
KEGG pathway mjh02030
Class: Cellular Processes > Cell motility
